Phenylalanine metabolism in Lelliottia amnigena
Subsystem of Lelliottia_amnigena_S37_bc37_testmultiplegenomes (TheMEMOLab/SalmonMicrobialGenomeAtlas_SMGA), a genome-scale metabolic model of Lelliottia amnigena. It holds 13 reactions and 41 genes.

1. 3-deoxy-D-arabino-heptulosonate 7-phosphate synthetase (DDPA), EC 2.5.1.54
   D-Erythrose 4-phosphate + Water + Phosphoenolpyruvate => 2-Dehydro-3-deoxy-D-arabino-heptonate 7-phosphate + hydrogenphosphate  (cytosol)
   Genes: Lelliottia_amnigena_S37_bc37__testmultiplegenomes.RAST.CDS.3013 or Lelliottia_amnigena_S37_bc37__testmultiplegenomes.RAST.CDS.5406 or Lelliottia_amnigena_S37_bc37__testmultiplegenomes.RAST.CDS.3012 or Lelliottia_amnigena_S37_bc37__testmultiplegenomes.RAST.CDS.6301 or Lelliottia_amnigena_S37_bc37__testmultiplegenomes.RAST.CDS.6300 or Lelliottia_amnigena_S37_bc37__testmultiplegenomes.RAST.CDS.5405

2. 3-dehydroquinate synthase (DHQS), EC 4.2.3.4
   2-Dehydro-3-deoxy-D-arabino-heptonate 7-phosphate => 3-Dehydroquinate + hydrogenphosphate  (cytosol)
   Genes: Lelliottia_amnigena_S37_bc37__testmultiplegenomes.RAST.CDS.2299 or Lelliottia_amnigena_S37_bc37__testmultiplegenomes.RAST.CDS.2298

3. 3-dehydroquinate dehydratase, irreversible (DHQTi), EC 4.2.1.10
   3-Dehydroquinate => 3-Dehydroshikimate + Water  (cytosol)
   Genes: Lelliottia_amnigena_S37_bc37__testmultiplegenomes.RAST.CDS.2462

4. shikimate dehydrogenase (SHK3Dr), EC 1.1.1.25, 1.1.1.282
   3-Dehydroshikimate + proton + Nicotinamide adenine dinucleotide phosphate - reduced <=> Nicotinamide adenine dinucleotide phosphate + Shikimate  (cytosol)
   Genes: Lelliottia_amnigena_S37_bc37__testmultiplegenomes.RAST.CDS.2426

5. shikimate kinase (SHKK), EC 2.7.1.71
   ATP + Shikimate => ADP + proton + Shikimate 5-phosphate  (cytosol)
   Genes: Lelliottia_amnigena_S37_bc37__testmultiplegenomes.RAST.CDS.425 or (Lelliottia_amnigena_S37_bc37__testmultiplegenomes.RAST.CDS.2296 or Lelliottia_amnigena_S37_bc37__testmultiplegenomes.RAST.CDS.2297)

6. 3-phosphoshikimate 1-carboxyvinyltransferase (PSCVT), EC 2.5.1.19
   Phosphoenolpyruvate + Shikimate 5-phosphate <=> 5-O-(1-Carboxyvinyl)-3-phosphoshikimate + hydrogenphosphate  (cytosol)
   Genes: (Lelliottia_amnigena_S37_bc37__testmultiplegenomes.RAST.CDS.5404 or Lelliottia_amnigena_S37_bc37__testmultiplegenomes.RAST.CDS.5403) or Lelliottia_amnigena_S37_bc37__testmultiplegenomes.RAST.CDS.6554

7. chorismate synthase (CHORS), EC 4.2.3.5
   5-O-(1-Carboxyvinyl)-3-phosphoshikimate => chorismate + hydrogenphosphate  (cytosol)
   Genes: Lelliottia_amnigena_S37_bc37__testmultiplegenomes.RAST.CDS.5118 or Lelliottia_amnigena_S37_bc37__testmultiplegenomes.RAST.CDS.5117

8. chorismate mutase (CHORM), EC 5.4.99.5
   chorismate => Prephenate  (cytosol)
   Genes: (Lelliottia_amnigena_S37_bc37__testmultiplegenomes.RAST.CDS.5404 or Lelliottia_amnigena_S37_bc37__testmultiplegenomes.RAST.CDS.5403 or Lelliottia_amnigena_S37_bc37__testmultiplegenomes.RAST.CDS.5401) or Lelliottia_amnigena_S37_bc37__testmultiplegenomes.RAST.CDS.5401

9. prephenate dehydratase (PPNDH), EC 4.2.1.51, 4.2.1.91
   proton + Prephenate => Carbon dioxide + Water + keto-phenylpyruvate  (cytosol)
   Genes: (Lelliottia_amnigena_S37_bc37__testmultiplegenomes.RAST.CDS.5403 or Lelliottia_amnigena_S37_bc37__testmultiplegenomes.RAST.CDS.5404 or Lelliottia_amnigena_S37_bc37__testmultiplegenomes.RAST.CDS.5401) or Lelliottia_amnigena_S37_bc37__testmultiplegenomes.RAST.CDS.5401

10. Phenylalanine Transaminase (PHETA1), EC 2.6.1.1, 2.6.1.5, 2.6.1.57
   2-Oxoglutarate + L-phenylalanine <=> L-glutamate + keto-phenylpyruvate  (cytosol)
   Genes: (Lelliottia_amnigena_S37_bc37__testmultiplegenomes.RAST.CDS.1305 or Lelliottia_amnigena_S37_bc37__testmultiplegenomes.RAST.CDS.1304) or Lelliottia_amnigena_S37_bc37__testmultiplegenomes.RAST.CDS.4746 or (Lelliottia_amnigena_S37_bc37__testmultiplegenomes.RAST.CDS.304 or Lelliottia_amnigena_S37_bc37__testmultiplegenomes.RAST.CDS.6582 or Lelliottia_amnigena_S37_bc37__testmultiplegenomes.RAST.CDS.932 or Lelliottia_amnigena_S37_bc37__testmultiplegenomes.RAST.CDS.303 or Lelliottia_amnigena_S37_bc37__testmultiplegenomes.RAST.CDS.80 or Lelliottia_amnigena_S37_bc37__testmultiplegenomes.RAST.CDS.288 or Lelliottia_amnigena_S37_bc37__testmultiplegenomes.RAST.CDS.933 or Lelliottia_amnigena_S37_bc37__testmultiplegenomes.RAST.CDS.931 or Lelliottia_amnigena_S37_bc37__testmultiplegenomes.RAST.CDS.3497 or Lelliottia_amnigena_S37_bc37__testmultiplegenomes.RAST.CDS.934 or Lelliottia_amnigena_S37_bc37__testmultiplegenomes.RAST.CDS.6583 or Lelliottia_amnigena_S37_bc37__testmultiplegenomes.RAST.CDS.81 or Lelliottia_amnigena_S37_bc37__testmultiplegenomes.RAST.CDS.79 or Lelliottia_amnigena_S37_bc37__testmultiplegenomes.RAST.CDS.3499)

11. 2-hydroxy-6-ketonona-2,4-dienedioic acid hydrolase (HKNDDH), EC 3.7.1.14
   Water + 2-Hydroxy-6-oxonona-2,4-diene-1,9-dioate => proton + 2-Oxopent-4-enoate + Succinate  (cytosol)
   Genes: Lelliottia_amnigena_S37_bc37__testmultiplegenomes.RAST.CDS.475 or Lelliottia_amnigena_S37_bc37__testmultiplegenomes.RAST.CDS.476

12. 2-hydroxy-6-ketononotrienedioate hydrolase (HKNTDH), EC 3.7.1.14
   Water + 2-hydroxy-6-ketononatrienedioate => Fumarate + proton + 2-Oxopent-4-enoate  (cytosol)
   Genes: Lelliottia_amnigena_S37_bc37__testmultiplegenomes.RAST.CDS.475 or Lelliottia_amnigena_S37_bc37__testmultiplegenomes.RAST.CDS.476

13. Quinate:pyrroloquinoline-quinone 5-oxidoreductase (QUIDH), EC 1.1.5.8, 1.1.99.25
   Pyrroloquinoline-quinone + Quinate => 3-Dehydroquinate + Reduced pyrroloquinoline-quinone  (cytosol)
   Genes: Lelliottia_amnigena_S37_bc37__testmultiplegenomes.RAST.CDS.3483 or Lelliottia_amnigena_S37_bc37__testmultiplegenomes.RAST.CDS.3481 or Lelliottia_amnigena_S37_bc37__testmultiplegenomes.RAST.CDS.3482

Genes: Lelliottia_amnigena_S37_bc37__testmultiplegenomes.RAST.CDS.5404, Lelliottia_amnigena_S37_bc37__testmultiplegenomes.RAST.CDS.5403, Lelliottia_amnigena_S37_bc37__testmultiplegenomes.RAST.CDS.5401, Lelliottia_amnigena_S37_bc37__testmultiplegenomes.RAST.CDS.5118, Lelliottia_amnigena_S37_bc37__testmultiplegenomes.RAST.CDS.5117, Lelliottia_amnigena_S37_bc37__testmultiplegenomes.RAST.CDS.3013, Lelliottia_amnigena_S37_bc37__testmultiplegenomes.RAST.CDS.5406, Lelliottia_amnigena_S37_bc37__testmultiplegenomes.RAST.CDS.3012, Lelliottia_amnigena_S37_bc37__testmultiplegenomes.RAST.CDS.6301, Lelliottia_amnigena_S37_bc37__testmultiplegenomes.RAST.CDS.6300, Lelliottia_amnigena_S37_bc37__testmultiplegenomes.RAST.CDS.5405, Lelliottia_amnigena_S37_bc37__testmultiplegenomes.RAST.CDS.2299, Lelliottia_amnigena_S37_bc37__testmultiplegenomes.RAST.CDS.2298, Lelliottia_amnigena_S37_bc37__testmultiplegenomes.RAST.CDS.2462, Lelliottia_amnigena_S37_bc37__testmultiplegenomes.RAST.CDS.475, Lelliottia_amnigena_S37_bc37__testmultiplegenomes.RAST.CDS.476, Lelliottia_amnigena_S37_bc37__testmultiplegenomes.RAST.CDS.1305, Lelliottia_amnigena_S37_bc37__testmultiplegenomes.RAST.CDS.1304, Lelliottia_amnigena_S37_bc37__testmultiplegenomes.RAST.CDS.4746, Lelliottia_amnigena_S37_bc37__testmultiplegenomes.RAST.CDS.304, Lelliottia_amnigena_S37_bc37__testmultiplegenomes.RAST.CDS.6582, Lelliottia_amnigena_S37_bc37__testmultiplegenomes.RAST.CDS.932, Lelliottia_amnigena_S37_bc37__testmultiplegenomes.RAST.CDS.303, Lelliottia_amnigena_S37_bc37__testmultiplegenomes.RAST.CDS.80, Lelliottia_amnigena_S37_bc37__testmultiplegenomes.RAST.CDS.288, Lelliottia_amnigena_S37_bc37__testmultiplegenomes.RAST.CDS.933, Lelliottia_amnigena_S37_bc37__testmultiplegenomes.RAST.CDS.931, Lelliottia_amnigena_S37_bc37__testmultiplegenomes.RAST.CDS.3497, Lelliottia_amnigena_S37_bc37__testmultiplegenomes.RAST.CDS.934, Lelliottia_amnigena_S37_bc37__testmultiplegenomes.RAST.CDS.6583, Lelliottia_amnigena_S37_bc37__testmultiplegenomes.RAST.CDS.81, Lelliottia_amnigena_S37_bc37__testmultiplegenomes.RAST.CDS.79, Lelliottia_amnigena_S37_bc37__testmultiplegenomes.RAST.CDS.3499, Lelliottia_amnigena_S37_bc37__testmultiplegenomes.RAST.CDS.6554, Lelliottia_amnigena_S37_bc37__testmultiplegenomes.RAST.CDS.3483, Lelliottia_amnigena_S37_bc37__testmultiplegenomes.RAST.CDS.3481, Lelliottia_amnigena_S37_bc37__testmultiplegenomes.RAST.CDS.3482, Lelliottia_amnigena_S37_bc37__testmultiplegenomes.RAST.CDS.2426, Lelliottia_amnigena_S37_bc37__testmultiplegenomes.RAST.CDS.425, Lelliottia_amnigena_S37_bc37__testmultiplegenomes.RAST.CDS.2296, Lelliottia_amnigena_S37_bc37__testmultiplegenomes.RAST.CDS.2297